EMBL GEMs Thermithiobacillus tepidarius DSM 3134: Exchange and demand reactions
Organism: Thermithiobacillus tepidarius DSM 3134
113 reactions.

Boundary reactions, extracellular space, both ways: H2O; H+; L-Leucine; 3-Oxoadipate; Chloride; Acetaldehyde; Acetate; Phosphate; Adenosine; Ammonium; Agmatine; L-Malate; L-Arginine; Aerobactin minus Fe3; Aerobactin; Fe3+; Ornithine; L-Aspartate; L-Phenylalanine; Arsenite; Arsenate; Potassium; Methanol; Butyrate (n-C4:0); Benzoate; Calcium; Magnesium; Mn2+; Co2+; Zinc; Formate; CO2; Cu2+; Cu+; O2; L-Glutamate; Decanoate (n-C10:0); Dodecanoate (n-C12:0); D-Galacturonate; Hexadecanoate (n-C16:0); Hexadecenoate (n-C16:1); Octadecanoate (n-C18:0); Octadecenoate (n-C18:1); Tetradecanoate (n-C14:0); Ethanol; H2; Fe2+; Enterochelin; Fe-enterobactin; Ferrioxamine-E-fe; Ferrioxamine-E; D-Fructose; Fumarate; D-Glucose 1-phosphate; Sn-Glycero-3-phosphoethanolamine; D-Glucose 6-phosphate; Beta D-Galactose; D-Galactonate; Reduced glutathione; D-Glucarate; D-Glucuronate; D-Glyceraldehyde; Glycerol; 4-Amino-4-deoxy-L-arabinose modified core oligosaccharide lipid A (G. metallireducens, variant 1); 4-Amino-4-deoxy-L-arabinose modified core oligosaccharide lipid A (G. metallireducens, variant 2); Guanine; Hydrogen sulfide; Protoheme; Hypoxanthine; Hexanoate (n-C6:0); L-Isoleucine; Myo-Inositol; KDO(2)-lipid IV(A); Lactose; KDO(2)-lipid (A); L-Lactate; Maltopentaose; D-Mannose 1-phosphate; D-Mannose; Molybdate; Methanesulfonate; Nitrous oxide; Nitrite; Nitrate; Nitric oxide; Undecaprenyl diphosphate galactose-rhamnose-mannose-abequose-acetyl; Octanoate (n-C8:0); Phenylacetic acid; Phenylpropanoate; L-Prolinylglycine; Putrescine; Pyruvate; Sulfate; L-Valine; Spermidine; Urea; Sulfite; Sulfur; Thymine; Trimethylamine; Trimethylamine N-oxide; Toluene; Trehalose; Thiosulfate; Tetradecenoate (n-C14:1); Xanthosine.
Boundary reactions, cytosol, leaves the system: 2-Octaprenyl-6-hydroxyphenol; P-Cresol; 4-Hydroxy-benzyl alcohol; 5'-deoxyribose; Bis-molybdopterin guanine dinucleotide; Lipoate (protein bound); Siroheme.